Escherichia coli C600

Carbohydrate-active enzymes of this genome, by CAZy family (locus or protein name [GenBank protein]).
Taxonomy ID: 562
Lineage: cellular organisms; Bacteria; Pseudomonadati; Pseudomonadota; Gammaproteobacteria; Enterobacterales; Enterobacteriaceae; Escherichia
Glycoside Hydrolases (GH) in 45 proteins; GlycosylTransferases (GT) in 41 proteins; Carbohydrate Esterases (CE) in 5 proteins; Carbohydrate-Binding Modules (CBM) in 10 proteins

GH1 (3): DK885_05550 [AXL19935.1]; DK885_00105 [AXL15682.1]; DK885_04600 [AXL16497.1]
GH2 (3): DK885_18465 [AXL18975.1]; DK885_11425 [AXL17720.1]; DK885_03635 [AXL16322.1]
GH3 (2): DK885_08625 [AXL17226.1]; DK885_14305 [AXL18227.1]
GH4 (2): DK885_10790 [AXL17603.1]; DK885_21790 [AXL19546.1]
GH8 (1): DK885_01190 [AXL15878.1]
GH13 (4): DK885_00955 [AXL15837.1]; DK885_21135 (TreC) [AXL19427.1]; DK885_13125 [AXL18024.1]; DK885_09760 [AXL17414.1]
GH23 (4): DK885_06350 [AXL16808.1]; DK885_04270 [AXL16435.1]; DK885_20240 [AXL19278.1]; DK885_13820 [AXL18141.1]
GH23+CBM50+CBM50 (1): DK885_19085 [AXL19066.1]
GH24 (2): DK885_17320 [AXL18765.1]; DK885_11775 [AXL17783.1]
GH25 (1): DK885_08790 [AXL17256.1]
GH31 (2): DK885_23105 [AXL19780.1]; DK885_00480 [AXL15749.1]
GH37 (2): DK885_13800 [AXL18137.1]; DK885_01260 [AXL15891.1]
GH38 (1): DK885_16335 [AXL18592.1]
GH43+CBM91 (1): DK885_18680 [AXL19001.1]
GH63 (1): DK885_03615 [AXL16318.1]
GH65 (1): DK885_13090 [AXL18017.1]
GH73 (1): DK885_14435 [AXL18252.1]
GH77 (1): DK885_01810 [AXL15992.1]
GH102 (1): DK885_05060 [AXL16578.1]
GH103 (1): DK885_05625 [AXL16686.1]
GH186 (2): DK885_14600 [AXL20014.1]; DK885_12490 [AXL17912.1]
GHnc (3): DK885_04840 [AXL16541.1]; DK885_00960 [AXL15838.1]; DK885_14355 [AXL18237.1]
GT2 (8): DK885_09030 [AXL17295.1]; DK885_14755 (PgaC) [AXL18307.1]; DK885_18365 [AXL18958.1]; DK885_09050 [AXL17299.1]; DK885_14595 [AXL18283.1]; DK885_00690 [AXL15789.1]; DK885_07925 [AXL17098.1]; DK885_01180 [AXL15876.1]
GT4 (5): DK885_09075 (WcaI) [AXL17304.1]; DK885_09105 (WcaL) [AXL17310.1]; DK885_00610 [AXL15773.1]; DK885_00625 [AXL15776.1]; DK885_09170 [AXL17321.1]
GT5 (1): DK885_01750 [AXL15981.1]
GT8 (2): DK885_00635 [AXL15778.1]; DK885_00630 [AXL15777.1]
GT9 (4): DK885_00660 [AXL15783.1]; DK885_00605 [AXL15772.1]; DK885_00665 [AXL15784.1]; DK885_00650 [AXL15781.1]
GT19 (1): DK885_19235 [AXL19089.1]
GT20 (1): DK885_09925 [AXL17442.1]
GT26 (1): DK885_23525 [AXL19852.1]
GT28 (1): DK885_19725 [AXL19183.1]
GT30 (1): DK885_00600 [AXL15771.1]
GT35 (2): DK885_01805 [AXL15991.1]; DK885_01755 [AXL15982.1]
GT51 (4): DK885_01930 [AXL16015.1]; DK885_06550 [AXL16847.1]; DK885_19410 [AXL19122.1]; DK885_02960 [AXL16202.1]
GT56 (1): DK885_23535 [AXL19854.1]
GT73 (1): DK885_00645 [AXL15780.1]
GT83 (1): DK885_07910 [AXL17095.1]
GT113 (1): DK885_09160 [AXL17319.1]
GT119 (2): DK885_16835 [AXL18675.1]; DK885_19730 [AXL19184.1]
GT120 (1): DK885_23530 [AXL19853.1]
GT121 (1): DK885_00655 [AXL15782.1]
GT131 (1): DK885_09155 [AXL17318.1]
GTnc (1): DK885_09040 (WcaC) [AXL17297.1]
CE4+GH153 (1): DK885_14750 [AXL18306.1]
CE8 (1): DK885_16110 [AXL18556.1]
CE9 (1): DK885_16630 [AXL18642.1]
CE11 (1): DK885_19695 [AXL19177.1]
CEnc (1): DK885_20720 [AXL20054.1]
CBM5+CBM5+CBM5+CBM5+CBM5+GH18 (1): DK885_02245 [AXL16075.1]
CBM34+GH13 (1): DK885_18145 [AXL18918.1]
CBM48+GH13 (2): DK885_01740 [AXL15979.1]; DK885_01735 [AXL15978.1]
CBM50 (4): DK885_05420 [AXL16648.1]; DK885_04790 [AXL16534.1]; DK885_05805 [AXL16715.1]; DK885_10125 [AXL17479.1]